Organism: Medicago truncatula
Source: MapMan bin assignment (PLAZA 5.0)

Genes assigned to this bin (2):
- Medtr3g108860
- Medtr2g019230

MapMan bin: External stimuli response > light > red/far red light > substrate adaptor of phytochrome signalling SCF ubiquitin ligase (AFR)
Identifier: 26.1.1.5
Parent bin: External stimuli response > light > red/far red light
